One subsystem of Haecon_GEMv04 (haecon-GEM), a genome-scale metabolic model of Haemonchus contortus: 12 reactions and 13 genes.

reaction | equation | compartment | EC | gene rule | PMID
MAR04079 | 3-amino-propanal + H2O + NADP+ → beta-alanine + 2 H+ + NADPH | cytosol | 1.2.1.3 | V3C99_001141 or V3C99_001712 or V3C99_013685 or V3C99_013686 | -
L-aspartate 1-carboxy-lyase (beta-alanine-forming) | aspartate + H+ → beta-alanine + CO2 | cytosol | 4.1.1.11, 4.1.1.15 | V3C99_002357 | 10411630, 12887686, 1516767, 2878977, 6387051, 6707648
beta-alanine:2-oxoglutarate aminotransferase | 3-oxopropanoate + glutamate ⇌ AKG + beta-alanine | mitochondria | 2.6.1.55, 2.6.1.19 | V3C99_008139 | 10447691, 23842, 3113494, 3132542, 4154214, 4719123, 7851425
3-ureidopropanoate amidohydrolase | 3-ureidopropionate + H+ + H2O → beta-alanine + CO2 + NH3 | cytosol | 3.5.1.6 | V3C99_013517 or V3C99_013519 | 10542323, 15638804, 3678231
Nalpha-(beta-alanyl)-L-histidine hydrolase | carnosine + H2O → beta-alanine + histidine | cytosol | 3.4.13.3, 3.4.13.20 | V3C99_015651 or V3C99_017660 | 2334521, 4026801
4-aminobutanal:NAD+ 1-oxidoreductase | 4-aminobutanal + H2O + NAD+ → 4-aminobutyrate + 2 H+ + NADH | mitochondria | 1.2.1.3, 1.2.1.19 | V3C99_001141 or V3C99_001712 or V3C99_013685 or V3C99_013686 | 2925663, 8155713, 8269919, 8786138, 9417993
3-Hydroxypropionyl-CoA hydro-lyase | acrylyl-CoA + H2O ⇌ 3-hydroxypropionyl-CoA | mitochondria | 4.2.1.17 | V3C99_004001 | 10671535
spermidine:(acceptor) oxidoreductase | H2O + O2 + spermidine → 1,3-diaminopropane + 4-aminobutanal + H2O2 | cytosol | - | - | -
4-aminobutanal:NAD+ 1-oxidoreductase | 4-aminobutanal + H2O + NAD+ → 4-aminobutyrate + 2 H+ + NADH | cytosol | 1.2.1.19 | V3C99_001141 | -
MAR07993 | 3-amino-propanal + H2O + NAD+ → beta-alanine + 2 H+ + NADH | cytosol | 1.2.1.3 | V3C99_001141 or V3C99_001712 or V3C99_013685 or V3C99_013686 | -
3-Hydroxyisobutyryl-Coenzyme A Hydrolase | H2O + 3-hydroxypropionyl-CoA → CoA + H+ + hydracrylate | cytosol | 3.1.2.4 | V3C99_000787 | 8824301
Beta-Aminopropion Aldehyde:NAD+ Oxidoreductase, Mitochondrial | H2O + NAD+ + 3-amino-propanal → beta-alanine + 2 H+ + NADH | mitochondria | 1.5.1.12 | V3C99_012772 or V3C99_013685 or V3C99_013686 | -

Subsystem: Beta-alanine metabolism